Protein lipoylation via exogenous pathway in Parabacteroides goldsteinii dnLKV18

Class: Protein modification. Proteins placed by automatic annotation (unreviewed entries).

Other members. Genes: C803_01176 (S0GUN7)
